Chorismate biosynthesis in Candidatus Neoehrlichia procyonis str. RAC413

Class: Metabolic intermediate biosynthesis. Proteins placed by automatic annotation (unreviewed entries).

Sub-pathway: chorismate from D-erythrose 4-phosphate and phosphoenolpyruvate
Step 6 of 7: 3-phosphoshikimate 1-carboxyvinyltransferase (EC 2.5.1.19). Genes: NLO413_0987 (A0A0F3NPI7)
  3-phosphoshikimate + phosphoenolpyruvate = 5-O-(1-carboxyvinyl)-3-phosphoshikimate + phosphate [RHEA:21256]
